Isoleucine, leucine, valine biosynthesis in Candidatus Methanoplasma termitum MpT1

Genome GCF_000800805.1 (Thermoplasmatota); 9 of 11 orthologous groups present.

- IlvB, Acetolactate synthase large subunit (COG0028; EC 2.2.1.6): Mpt1_RS00465 (WP_048111259.1, 559 aa)
  2 pyruvate + H(+) = (2S)-2-acetolactate + CO2
- IlvH, Acetolactate synthase small subunit (COG0440; EC 2.2.1.6): Mpt1_RS05700 (WP_048112990.1, 120 aa)
  2 pyruvate + H(+) = (2S)-2-acetolactate + CO2
- IlvC, Ketol-acid reductoisomerase (COG0059; EC 1.1.1.86): Mpt1_RS00475 (WP_048111263.1, 330 aa)
  (1) (2R)-2,3-dihydroxy-3-methylbutanoate + NADP(+) = (2S)-2-acetolactate + NADPH + H(+). (2) (2R,3R)-2,3-dihydroxy-3-methylpentanoate + NADP(+) = (S)-2-ethyl-2-hydroxy-3-oxobutanoate + NADPH + H(+)
- IlvD, Dihydroxyacid dehydratase (COG0129; EC 4.2.1.9): Mpt1_RS00385 (WP_048111230.1, 548 aa)
  (2R)-2,3-dihydroxy-3-methylbutanoate = 3-methyl-2-oxobutanoate + H2O
- LeuA, Isopropylmalate synthase (COG0119; EC 2.3.3.13): Mpt1_RS01270 (WP_048111507.1, 391 aa), Mpt1_RS01330 (WP_052399222.1, 530 aa), Mpt1_RS04050 (WP_048112414.1, 524 aa)
  3-methyl-2-oxobutanoate + acetyl-CoA + H2O = (2S)-2-isopropylmalate + CoA + H(+)
- LeuC, 3-isopropylmalate dehydratase large subunit (COG0065; EC 4.2.1.33): Mpt1_RS01325 (WP_048111517.1, 420 aa)
  (2R,3S)-3-isopropylmalate = (2S)-2-isopropylmalate
- LeuD, 3-isopropylmalate dehydratase small subunit (COG0066; EC 4.2.1.33): Mpt1_RS01320 (WP_048111516.1, 161 aa)
  (2R,3S)-3-isopropylmalate = (2S)-2-isopropylmalate
- IlvE, Branched-chain amino acid aminotransferase (COG0115; EC 2.6.1.42): Mpt1_RS05705 (WP_048112992.1, 308 aa)
  L-leucine + 2-oxoglutarate = 4-methyl-2-oxopentanoate + L-glutamate
- AspB, Alanine aminotransferase (COG0436; EC 2.6.1.2): Mpt1_RS00445 (WP_048111251.1, 390 aa), Mpt1_RS00845 (WP_238603129.1, 366 aa), Mpt1_RS03275 (WP_082007235.1, 400 aa), Mpt1_RS06480 (WP_048113271.1, 384 aa)
  L-alanine + 2-oxoglutarate = pyruvate + L-glutamate
Not found in this genome: IlvA (COG1171), TyrB (COG1448)
